Pathway: O-Antigen nucleotide sugar biosynthesis - Defluviitoga tunisiensis
KEGG pathway dtn00541
Organism: Defluviitoga tunisiensis (Prokaryotes > Bacteria > Thermotogota > Defluviitoga)
Projected from a reference pathway through KEGG orthologs, so not all of it need apply to this organism.
Class: Metabolism > Glycan biosynthesis and metabolism

GDP-L-Fuc biosynthesis, GDP-Man => GDP-L-Fuc (module M01016, complete in this genome)
Step 1: GDP-mannose => GDP-4-dehydro-6-deoxy-D-mannose. GDP-mannose <=> GDP-4-dehydro-6-deoxy-D-mannose + H2O (R00888, EC 4.2.1.47). Catalysed by GDPmannose 4,6-dehydratase: rfbD (DTL3_0978).
Step 2: GDP-4-dehydro-6-deoxy-D-mannose => GDP-L-fucose. GDP-L-fucose + NADP+ <=> GDP-4-dehydro-6-deoxy-D-mannose + NADPH + H+ (R05692, EC 1.1.1.271). Catalysed by GDP-L-fucose synthase: GER2 (DTL3_0979).

UDP-ManNAcA biosynthesis, UDP-GlcNAc => UDP-ManNAcA (module M01014, complete in this genome)
Step 1: UDP-N-acetyl-alpha-D-glucosamine <=> UDP-N-acetyl-D-mannosamine (R00420, EC 5.1.3.14). Catalysed by UDP-N-acetylglucosamine 2-epimerase (non-hydrolysing): DTL3_0483, mnaA (DTL3_0985).
Step 2: UDP-N-acetyl-D-mannosamine => UDP-N-acetyl-D-mannosaminouronate. UDP-N-acetyl-D-mannosamine + 2 NAD+ + H2O <=> UDP-N-acetyl-D-mannosaminouronate + 2 NADH + 2 H+ (R03317, EC 1.1.1.336). Catalysed by UDP-N-acetyl-D-mannosaminuronic acid dehydrogenase: epsD (DTL3_0986).

dTDP-D-Fuc4NAc biosynthesis, Glc-1P => dTDP-D-Fuc4NAc (module M01025, partly present)
Step 1: D-Glucose 1-phosphate => dTDP-glucose. dTTP + D-Glucose 1-phosphate <=> Diphosphate + dTDP-glucose (R02328, EC 2.7.7.24). Catalysed by glucose-1-phosphate thymidylyltransferase: strD (DTL3_0115), rmlA1 (DTL3_1011).
Step 2: dTDP-glucose => dTDP-4-oxo-6-deoxy-D-glucose. dTDP-glucose <=> dTDP-4-oxo-6-deoxy-D-glucose + H2O (R06513, EC 4.2.1.46). Catalysed by dTDP-glucose 4,6-dehydratase: rfbB (DTL3_1015).
Step 3: dTDP-4-oxo-6-deoxy-D-glucose => dTDP-4-amino-4,6-dideoxy-D-galactose. dTDP-4-amino-4,6-dideoxy-D-galactose + 2-Oxoglutarate <=> dTDP-4-oxo-6-deoxy-D-glucose + L-Glutamate (R04438, EC 2.6.1.59). Catalysed by dTDP-4-amino-4,6-dideoxygalactose transaminase: rffA (DTL3_1012).
Step 4: dTDP-4-amino-4,6-dideoxy-D-galactose => dTDP-4-acetamido-4,6-dideoxy-alpha-D-galactose. Reaction R10142. No gene is listed for this step.

Further reactions
- N-Acetyl-D-mannosamine => N-Acetyl-D-mannosamine 6-phosphate. ATP + N-Acetyl-D-mannosamine <=> ADP + N-Acetyl-D-mannosamine 6-phosphate (R02705, EC 2.7.1.60). Catalysed by N-acetylmannosamine-6-phosphate 2-epimerase / N-acetylmannosamine kinase: DTL3_1742.
- UDP-N-acetyl-alpha-D-glucosamine => UDP-N-acetyl-2-amino-2-deoxy-D-glucuronate. UDP-N-acetyl-alpha-D-glucosamine + 2 NAD+ + H2O <=> UDP-N-acetyl-2-amino-2-deoxy-D-glucuronate + 2 NADH + 2 H+ (R00421, EC 1.1.1.136). Catalysed by UDP-N-acetyl-D-glucosamine dehydrogenase: wbpA (DTL3_0339).
- UDP-N-acetyl-2-amino-2-deoxy-D-glucuronate => UDP-2-acetamido-2-deoxy-alpha-D-ribo-hex-3-uluronate. UDP-N-acetyl-2-amino-2-deoxy-D-glucuronate + NAD+ <=> UDP-2-acetamido-2-deoxy-alpha-D-ribo-hex-3-uluronate + NADH + H+ (R10140, EC 1.1.1.335). Catalysed by UDP-N-acetyl-2-amino-2-deoxyglucuronate dehydrogenase: DTL3_0340.
- UDP-2-acetamido-2,6-dideoxy-beta-L-talose <=> UDP-N-acetyl-beta-L-fucosamine (R10676, EC 5.1.3.28). Catalysed by UDP-N-acetyl-L-fucosamine synthase: DTL3_0981.
- UDP-2-acetamido-4-amino-2,4,6-trideoxy-D-galactose => UDP-yelosamine. ATP + UDP-2-acetamido-4-amino-2,4,6-trideoxy-D-galactose + 2-Oxoglutarate <=> ADP + Orthophosphate + UDP-yelosamine (R13401, EC 6.3.2.65). Catalysed by UDP-2-acetamido-4-amino-2,4,6-trideoxy-alpha-D-galactose:2-oxoglutarate ligase: DTL3_1013.
- D-Mannose 1-phosphate <=> GDP-mannose. GTP + D-Mannose 1-phosphate <=> Diphosphate + GDP-mannose (R00885, EC 2.7.7.13). Catalysed by mannose-1-phosphate guanylyltransferase: DTL3_0111.
- N-Acetyl-alpha-D-glucosamine 1-phosphate => UDP-N-acetyl-alpha-D-glucosamine. UTP + N-Acetyl-alpha-D-glucosamine 1-phosphate <=> Diphosphate + UDP-N-acetyl-alpha-D-glucosamine (R00416, EC 2.7.7.23). Catalysed by bifunctional UDP-N-acetylglucosamine pyrophosphorylase / glucosamine-1-phosphate N-acetyltransferase: glmU (DTL3_1708).

Modules complete in this genome
- GDP-L-Fuc biosynthesis, GDP-Man => GDP-L-Fuc (M01016)
- UDP-ManNAcA biosynthesis, UDP-GlcNAc => UDP-ManNAcA (M01014)
